Organism: Dothistroma septosporum NZE10. Proteins placed by automatic annotation (unreviewed entries).

Other members. Genes: DOTSEDRAFT_178788 (N1PEB1), DOTSEDRAFT_67652 (N1PZ31)

Pathway: biotin biosynthesis (cofactor biosynthesis) in Dothistroma septosporum NZE10.
